# DNA damage response > homologous recombination repair (HR) > Smc5-Smc6 complex > NSE5-NSE6 subcomplex > component NSE6/SNI1

Organism: Populus trichocarpa
Source: MapMan bin assignment (PLAZA 5.0)

Genes assigned to this bin (1):
- LOC18103105 (negative regulator of systemic acquired resistance SNI1)

Identifier: 14.3.6.3.2
Parent bin: DNA damage response > homologous recombination repair (HR) > Smc5-Smc6 complex > NSE5-NSE6 subcomplex
